# Aminobenzoate degradation - Methylophilus medardicus
KEGG pathway mmec00627
Organism: Methylophilus medardicus (Prokaryotes > Bacteria > Betaproteobacteria > Methylophilus)
Derived from the reference map by orthology, which does not show that the pathway is active here.
Only part of this genome's gene assignments is listed here.
Class: Metabolism > Xenobiotics biodegradation and metabolism

[Reactions]
  3-Hydroxyaminophenol <=> Aminohydroquinone (R06988, EC 5.4.4.3). Catalysed by 3-(hydroxyamino)phenol mutase: glnA (FIU01_11885).
  3-Hydroxyaminophenol <=> 4-Aminocatechol (R09284, EC 5.4.4.3). Catalysed by 3-(hydroxyamino)phenol mutase: glnA.
